Pathway: Cyanoamino acid metabolism - Roseburia hominis
KEGG pathway rho00460
Organism: Roseburia hominis (Prokaryotes > Bacteria > Clostridia > Roseburia)
Projected from a reference pathway through KEGG orthologs, so not all of it need apply to this organism.
Class: Metabolism > Metabolism of other amino acids

## Reactions
L-Aspartate => L-Asparagine. ATP + L-Aspartate + Ammonia <=> AMP + Diphosphate + L-Asparagine (R00483, EC 6.3.1.1). Catalysed by aspartate--ammonia ligase: RHOM_11155.
L-Asparagine => L-Aspartate. L-Asparagine + H2O <=> L-Aspartate + Ammonia (R00485, EC 3.5.1.1). Catalysed by L-asparaginase: RHOM_06580.
Dhurrin => (S)-4-Hydroxymandelonitrile. Dhurrin + H2O <=> (S)-4-Hydroxymandelonitrile + beta-D-Glucose (R10035, EC 3.2.1.21). Catalysed by beta-glucosidase: RHOM_05755, RHOM_16780, RHOM_05835; beta-glucosidase: RHOM_10680, RHOM_11425.
Glycine <=> L-Serine. 5,10-Methylenetetrahydrofolate + Glycine + H2O <=> Tetrahydrofolate + L-Serine (R00945, EC 2.1.2.1). Catalysed by glycine hydroxymethyltransferase: glyA (RHOM_11715).
Prunasin => Mandelonitrile. Prunasin + H2O <=> Mandelonitrile + D-Glucose (R02558, EC 3.2.1.21). Catalysed by beta-glucosidase: RHOM_05755, RHOM_16780, RHOM_05835; beta-glucosidase: RHOM_10680, RHOM_11425.
Amygdalin => Prunasin. Prunasin + D-Glucose <=> Amygdalin + H2O (R02985, EC 3.2.1.21). Catalysed by beta-glucosidase: RHOM_05755, RHOM_16780, RHOM_05835; beta-glucosidase: RHOM_10680, RHOM_11425.
Lotaustralin => (2R)-2-Hydroxy-2-methylbutanenitrile. Lotaustralin + H2O <=> (2R)-2-Hydroxy-2-methylbutanenitrile + beta-D-Glucose (R10039, EC 3.2.1.21). Catalysed by beta-glucosidase: RHOM_05755, RHOM_16780, RHOM_05835; beta-glucosidase: RHOM_10680, RHOM_11425.
Linamarin => Acetone cyanohydrin. Linamarin + H2O <=> Acetone cyanohydrin + beta-D-Glucose (R10040, EC 3.2.1.21). Catalysed by beta-glucosidase: RHOM_05755, RHOM_16780, RHOM_05835; beta-glucosidase: RHOM_10680, RHOM_11425.
